Organism: Collimonas arenae. Proteins placed by automatic annotation (unreviewed entries).

Sub-pathway: L-threonine from L-aspartate
Step 1 of 5: aspartate kinase (EC 2.7.2.4). Genes: LT85_2308 (A0A0A1FAA2), lysC (CAter282_2060, A0A127PQM4)
  L-aspartate + ATP = 4-phospho-L-aspartate + ADP [RHEA:23776]
Step 2 of 5: aspartate-semialdehyde dehydrogenase (EC 1.2.1.11). Genes: asd (LT85_2750, A0A0A1FAY7), asd (CAter282_2538, A0A127PRG3)
  L-aspartate 4-semialdehyde + phosphate + NADP(+) = 4-phospho-L-aspartate + NADPH + H(+) [RHEA:24284]
Step 4 of 5: homoserine kinase (EC 2.7.1.39). Genes: thrB (LT85_0795, A0A0A1F838), thrB (CAter282_0687, A0A127QEK1)
  L-homoserine + ATP = O-phospho-L-homoserine + ADP + H(+) [RHEA:13985]

Not placed at a step:
Other members. Genes: LT85_2162 (A0A0A1FC41), CAter282_1935 (A0A127QI14)

Pathway: L-threonine biosynthesis (amino-acid biosynthesis) in Collimonas arenae.
